Viral life cycle - HIV-1 - Artemia franciscana
KEGG pathway afra03250
Organism: Artemia franciscana (Eukaryotes > Animals > other Arthropods > Crustaceans)
Genes are placed on KEGG's reference pathway by orthology. The organism may not use every step.
Only part of this genome's gene assignments is listed here.
Class: Genetic Information Processing > Information processing in viruses

Interactions and regulation (reference wiring, genes placed by orthology)
- Key: -> activation, -| inhibition, => induced expression, =| repressed expression, --- binding, -+- dissociation, ..> indirect effect, -/- lost interaction, ... state change.
- Hrs --- TSG101
- 136038927 [PPIA] --- Tnpo-SR
- Tnpo-SR --- 136038927 [PPIA]
- Cdk9 phosphorylates NELF-B/136027466 [WHSC2]/136034732 [TH1L] and Spt5

Genes
- 136035309: furin-like protease kpc-1 isoform X1 [K01349; EC 3.4.21.75]
- 136040533: furin-like protease 2 [K01349; EC 3.4.21.75]
- Cdk9 (136031155): cyclin-dependent kinase 9-like [K02211; EC 2.7.11.22, 2.7.11.23]
- 136038927: peptidyl-prolyl cis-trans isomerase-like [K03767; EC 5.2.1.8]
- 136031825: CREB-binding protein-like isoform X1 [K04498; EC 2.3.1.48]
- Gcn5 (136030159): histone acetyltransferase KAT2A-like isoform X1 [K06062; EC 2.3.1.48]
- 136037745: peptidyl-prolyl cis-trans isomerase NIMA-interacting 1-like [K09578; EC 5.2.1.8]
- Snr1 (136025912): SWI/SNF-related matrix-associated actin-dependent regulator of chromatin subfamily B member 1 [K11648]
- Hrs (136025849): hepatocyte growth factor-regulated tyrosine kinase substrate [K12182]
- TSG101 (136032063): ESCRT-I complex subunit TSG101 [K12183]
- 136035791: programmed cell death 6-interacting protein-like [K12200]
- emb (136028133): exportin-1 [K14290]
- Spt5 (136032934): transcription elongation factor SPT5 [K15172]
- 136027466: negative elongation factor A [K15179]
- NELF-B (136039436): negative elongation factor B [K15180]
- 136034732: negative elongation factor D-like [K15181]
- Su(Tpl) (136031003): RNA polymerase II elongation factor ELL [K15183]
- CycT (136040846): cyclin T [K15188]
- Tnpo-SR (136039075): transportin-3 [K15436]
- BicD (136026589): protein bicaudal D [K18739]
- fal (136034118): deoxynucleoside triphosphate triphosphohydrolase SAMHD1 [K22544; EC 3.1.5.-]
